MapMan bin: Coenzyme metabolism > tetrahydrofolate metabolism > tetrahydrofolate (THF) interconversions > 5,10-methylene-THF reductase
Species: Oryza sativa Japonica Group
Database: MapMan bin assignment (MapMan store resource 541)
Identifier: 7.5.7.4
Parent bin: Coenzyme metabolism > tetrahydrofolate metabolism > tetrahydrofolate (THF) interconversions

Genes assigned to this bin (1):
- LOC4334554 (probable methylenetetrahydrofolate reductase)
